Sphingolipid metabolism - Planctomyces sp. SH-PL62
KEGG pathway plh00600
Organism: Planctomyces sp. SH-PL62 (Prokaryotes > Bacteria > Planctomycetota > Planctomyces)
Derived from the reference map by orthology, which does not show that the pathway is active here.
Class: Metabolism > Lipid metabolism

Reactions
* Sulfatide => Galactosylceramide. Sulfatide + H2O <=> Galactosylceramide + Sulfate (R04856, EC 3.1.6.1). Catalysed by arylsulfatase: atsA_4 (VT85_01435).
* GM4 => Galactosylceramide. Galactosylceramide + N-Acetylneuraminate <=> GM4 + H2O (R04018, EC 3.2.1.18). Catalysed by sialidase-1: nedA_2 (VT85_12245).
* GM3 => Lactosylceramide. Lactosylceramide + N-Acetylneuraminate <=> GM3 + H2O (R03491, EC 3.2.1.18). Catalysed by sialidase-1: nedA_2.
